Gluconeogenesis in Candidatus Methanodesulfokora washburnensis

Class: Carbohydrate biosynthesis. Proteins placed by automatic annotation (unreviewed entries).

Member: fructose-bisphosphatase (EC 3.1.3.11). Genes: D6D85_13915 (A0A3R9R148), D6D85_02645 (A0A3R9R1Z8)
  beta-D-fructose 1,6-bisphosphate + H2O = beta-D-fructose 6-phosphate + phosphate [RHEA:11064]
Member: pyruvate, water dikinase (EC 2.7.9.2). Genes: D6D85_03715 (A0A3R9PHP7)
  pyruvate + ATP + H2O = phosphoenolpyruvate + AMP + phosphate + 2 H(+) [RHEA:11364]
Member: triose-phosphate isomerase (EC 5.3.1.1). Genes: tpiA (D6D85_13920, A0A3R9QSW2)
  D-glyceraldehyde 3-phosphate = dihydroxyacetone phosphate [RHEA:18585]
